Galactose metabolism in Cebus imitator

Class: Carbohydrate metabolism. Proteins placed by automatic annotation (unreviewed entries).

Member: aldose 1-epimerase (EC 5.1.3.3). Genes: GALM (A0A2K5RSM6)
  alpha-D-glucose = beta-D-glucose [RHEA:10264]
  alpha-D-galactose = beta-D-galactose [RHEA:28675]
Member: UDP-glucose--hexose-1-phosphate uridylyltransferase (EC 2.7.7.12). Genes: GALT (A0A2K5QZ48)
  alpha-D-galactose 1-phosphate + UDP-alpha-D-glucose = alpha-D-glucose 1-phosphate + UDP-alpha-D-galactose [RHEA:13989]
Member: UDP-glucose 4-epimerase (EC 5.1.3.2); UDP-N-acetylglucosamine 4-epimerase (EC 5.1.3.7). Genes: GALE (A0A2K5PH27)
  UDP-alpha-D-glucose = UDP-alpha-D-galactose [RHEA:22168]
  UDP-N-acetyl-alpha-D-glucosamine = UDP-N-acetyl-alpha-D-galactosamine [RHEA:20517]
